L-leucine biosynthesis in Moorena bouillonii PNG

Class: Amino-acid biosynthesis. Proteins placed by automatic annotation (unreviewed entries).

Sub-pathway: L-leucine from 3-methyl-2-oxobutanoate
Step 1 of 4: 2-isopropylmalate synthase (EC 2.3.3.13). Genes: leuA (BJP37_00115, A0A1U7NAS6)
  3-methyl-2-oxobutanoate + acetyl-CoA + H2O = (2S)-2-isopropylmalate + CoA + H(+) [RHEA:21524]
Step 2 of 4: 3-isopropylmalate dehydratase (EC 4.2.1.33). Genes: leuC (BJP37_06515, A0A1U7MYE8), BJP37_06520 (A0A1U7MYJ0)
  (2R,3S)-3-isopropylmalate = (2S)-2-isopropylmalate [RHEA:32287]
Step 3 of 4: 3-isopropylmalate dehydrogenase (EC 1.1.1.85). Genes: leuB (BJP37_25370, A0A1U7N7C8)
  (2R,3S)-3-isopropylmalate + NAD(+) = 4-methyl-2-oxopentanoate + CO2 + NADH [RHEA:32271]
Step 4 of 4: branched-chain-amino-acid transaminase (EC 2.6.1.42). Genes: ilvE (BJP37_07330, A0A1U7MYV3)
  L-isoleucine + 2-oxoglutarate = (S)-3-methyl-2-oxopentanoate + L-glutamate [RHEA:24801]
  L-leucine + 2-oxoglutarate = 4-methyl-2-oxopentanoate + L-glutamate [RHEA:18321]
  L-valine + 2-oxoglutarate = 3-methyl-2-oxobutanoate + L-glutamate [RHEA:24813]
